Glycerophospholipid metabolism in Aliiroseovarius crassostreae

Class: Membrane lipid metabolism. Proteins placed by automatic annotation (unreviewed entries).

Member: glycerol-3-phosphate dehydrogenase [NAD(P)(+)] (EC 1.1.1.94); glycerol-3-phosphate dehydrogenase (NAD(+)) (EC 1.1.1.8). Genes: gpsA (AKJ29_00840, A0A0P7JNM0)
  sn-glycerol 3-phosphate + NAD(+) = dihydroxyacetone phosphate + NADH + H(+) [RHEA:11092]
  sn-glycerol 3-phosphate + NADP(+) = dihydroxyacetone phosphate + NADPH + H(+) [RHEA:11096]
